Polypeptide chain elongation in Vespula vulgaris

Class: Protein biosynthesis. Proteins placed by automatic annotation (unreviewed entries).

Other members. Genes: HZH66_006381 (A0A834K166)
